Biosynthesis of various plant secondary metabolites - Pseudomonas tohonis
KEGG pathway ptw00999
Organism: Pseudomonas tohonis (Prokaryotes > Bacteria > other Gammaproteobacteria > Pseudomonas)
Genes are placed on KEGG's reference pathway by orthology. The organism may not use every step.
Class: Metabolism > Biosynthesis of other secondary metabolites

Reactions:
L-Methionine => S-Adenosyl-L-methionine. Orthophosphate + Diphosphate + S-Adenosyl-L-methionine <=> ATP + L-Methionine + H2O (R00177, EC 2.5.1.6). Catalysed by S-adenosylmethionine synthetase: metK (TUM18999_05780).
3-Dehydroshikimate => 3,5-Dehydroshikimate. 3-Dehydroshikimate + NADP+ <=> 3,5-Dehydroshikimate + NADPH + H+ (R12885, EC 1.1.1.25). Catalysed by shikimate dehydrogenase: aroE_1 (TUM18999_00240).
